fatty acid biosynthesis initiation I

Organism: Musa balbisiana
Source: MbalbisianaCyc enzyme list, placed on PMN pathways by enzyme name (computationally predicted pathway/genome database)

Reaction steps:
1. acetyl-CoA + a [carboxyl-carrier protein dimer]-N6-carboxybiotinyl-L-lysine => malonyl-CoA + a [biotin carboxyl-carrier-protein dimer]-N6-biotinyl-L-lysine (EC 2.1.3.15; RXN0-5055)
   no enzyme is linked to this step in the database
2. malonyl-CoA + a soluble [acyl-carrier protein] => coenzyme A + a malonyl-[acp] (EC 2.3.1.39; MALONYL-COA-ACP-TRANSACYL-RXN)
   enzyme: [acyl-carrier-protein] S-malonyltransferase, encoded by ITC1587_BCHR9_G25464
3. acetyl-CoA + a malonyl-[acp] + H+ => an acetoacetyl-[acp] + coenzyme A + CO2 (EC 2.3.1.180; 2.3.1.180-RXN)
   enzyme: beta-ketoacyl-ACP synthase, encoded by ITC1587_BCHR5_G14097, ITC1587_BCHR6_G17995

Genes (3): ITC1587_BCHR9_G25464, ITC1587_BCHR5_G14097, ITC1587_BCHR6_G17995

Identifier: PWY-4381
Synonyms: de novo fatty acid biosynthesis, initial reactions; fatty acid biosynthesis initiation (bacteria and plants)
Pathway class: Fatty Acid Biosynthesis Initiation
Part of: superpathway of fatty acid biosynthesis II (plant)
Linked pathways: an acetoacetyl-[acp] -> palmitate biosynthesis II (bacteria and plants) -> fatty acid elongation -- saturated; acetyl-CoA -> pyruvate decarboxylation to acetyl CoA
Evidence in the reference record: experimental

Summary (from the reference record of this pathway):
Plant fatty acids are synthesized mainly in leaf mesophyll cells, seeds, and oil-accumulating fruits. The process occurs mainly in plastids, although mitochondria are also capable of synthesizing fatty acids [PMID 14660674]. The initial condensation of an acetyl group and a malonyl group to give rise to acetoacetyl-ACP is carried out by the condensing enzyme β-ketoacyl-[acp] synthase III. This plant enzyme specifically uses a malonyl-[acp] and acetyl-CoA. There is no evidence for the existence of a other enzymes capable of using acetyl-ACP, as seen in bacteria (see superpathway of fatty acid biosynthesis initiation) [PMID 12624762]. acetyl-CoA carboxylase complex is the controlling point for the flux of carbon into lipids. It is a biotin-containing multi-enzyme complex with two activities, biotin carboxylase and carboxyl transferase, catalyzing two half reactions condensing HCO3- with acetyl-CoA to yield malonyl-CoA: 1) a [biotin carboxyl-carrier-protein dimer]-N6-biotinyl-L-lysine + hydrogen carbonate + ATP => phosphate + a [carboxyl-carrier protein dimer]-N6-carboxybiotinyl-L-lysine + ADP + H+ (biotin carboxylase) 2) acetyl-CoA + a [carboxyl-carrier protein dimer]-N6-carboxybiotinyl-L-lysine => malonyl-CoA + a [biotin carboxyl-carrier-protein dimer]-N6-biotinyl-L-lysine (carboxyl transferase) Plants generally have two isoforms of acetyl-CoA carboxylase, the heteromeric form and the homomeric form. The heteromeric form (seen here) is plastid-localized and is involved in fatty acid biosynthesis. The homomeric form is cytosolic and is involved in very-long-chain fatty acid biosynthesis and synthesis of flavonoids.
